MapMan bin: Vesicle trafficking > retrograde trafficking > Coat protein I (COPI) coatomer machinery > coat protein recruiting > ARF-GTPase activation
Species: Solanum tuberosum
Database: MapMan bin assignment (Mercator4 v7, UniTato)
Identifier: 22.2.1.2.3
Parent bin: Vesicle trafficking > retrograde trafficking > Coat protein I (COPI) coatomer machinery > coat protein recruiting
Child terms with annotated genes: Vesicle trafficking > retrograde trafficking > Coat protein I (COPI) coatomer machinery > coat protein recruiting > ARF-GTPase activation > class I ARF-GAP protein (4); Vesicle trafficking > retrograde trafficking > Coat protein I (COPI) coatomer machinery > coat protein recruiting > ARF-GTPase activation > class II ARF-GAP protein (7); Vesicle trafficking > retrograde trafficking > Coat protein I (COPI) coatomer machinery > coat protein recruiting > ARF-GTPase activation > class III ARF-GAP protein (2); 22 > 2 > 1 > 2 > 3 > 4 (1)

Vesicle trafficking > retrograde trafficking > Coat protein I (COPI) coatomer machinery > coat protein recruiting > ARF-GTPase activation > class I ARF-GAP protein (4):
Soltu.DM.03G032510, Soltu.DM.04G004560, Soltu.DM.05G012790, Soltu.DM.12G011550

Vesicle trafficking > retrograde trafficking > Coat protein I (COPI) coatomer machinery > coat protein recruiting > ARF-GTPase activation > class II ARF-GAP protein (7):
Soltu.DM.03G002330, Soltu.DM.07G024860, Soltu.DM.08G004090, Soltu.DM.08G022760, Soltu.DM.09G002440, Soltu.DM.10G002200, Soltu.DM.10G023430

Vesicle trafficking > retrograde trafficking > Coat protein I (COPI) coatomer machinery > coat protein recruiting > ARF-GTPase activation > class III ARF-GAP protein (2):
- Soltu.DM.08G010540
- Soltu.DM.02G003090

22 > 2 > 1 > 2 > 3 > 4 (1):
Soltu.DM.10G030310
